Organism: Liquorilactobacillus sucicola DSM 21376 = JCM 15457. Proteins placed by automatic annotation (unreviewed entries).

Sub-pathway: 2-hydroxy-3-oxobutyl phosphate from D-ribulose 5-phosphate
Step 1 of 1: 3,4-dihydroxy-2-butanone-4-phosphate synthase (EC 4.1.99.12); GTP cyclohydrolase II (EC 3.5.4.25). Genes: ribA (FD15_GL000160, A0A0R2E2N6)
  D-ribulose 5-phosphate = (2S)-2-hydroxy-3-oxobutyl phosphate + formate + H(+) [RHEA:18457]
  GTP + 4 H2O = 2,5-diamino-6-hydroxy-4-(5-phosphoribosylamino)-pyrimidine + formate + 2 phosphate + 3 H(+) [RHEA:23704]

Sub-pathway: 5-amino-6-(D-ribitylamino)uracil from GTP
Step 2 of 4: diaminohydroxyphosphoribosylaminopyrimidine deaminase (EC 3.5.4.26); 5-amino-6-(5-phosphoribosylamino)uracil reductase (EC 1.1.1.193). Genes: FD15_GL000162 (A0A023CZ08)
  2,5-diamino-6-hydroxy-4-(5-phosphoribosylamino)-pyrimidine + H2O + H(+) = 5-amino-6-(5-phospho-D-ribosylamino)uracil + NH4(+) [RHEA:21868]
  5-amino-6-(5-phospho-D-ribitylamino)uracil + NADP(+) = 5-amino-6-(5-phospho-D-ribosylamino)uracil + NADPH + H(+) [RHEA:17845]

Sub-pathway: riboflavin from 2-hydroxy-3-oxobutyl phosphate and 5-amino-6-(D-ribitylamino)uracil
Step 1 of 2: 6,7-dimethyl-8-ribityllumazine synthase (EC 2.5.1.78). Genes: ribH (FD15_GL000159, A0A023CZX5)
  (2S)-2-hydroxy-3-oxobutyl phosphate + 5-amino-6-(D-ribitylamino)uracil = 6,7-dimethyl-8-(1-D-ribityl)lumazine + phosphate + 2 H2O + H(+) [RHEA:26152]

Pathway: riboflavin biosynthesis (cofactor biosynthesis) in Liquorilactobacillus sucicola DSM 21376 = JCM 15457.
